Vradi08g02280 targets
Vigna radiata, PlantRegMap

Method: promoter scan with the factor's binding motif, no further support

Genes with the motif in their promoter (1510):
Vradi10g03260 Vradi07g24040 Vradi10g02570 Vradi07g06290 Vradi05g21320 Vradi06g12240 Vradi10g04770 Vradi05g04450 Vradi0086s00490 Vradi07g09380 Vradi01g00570 Vradi04g08580 Vradi0198s00150 Vradi01g14510 Vradi08g14330 Vradi08g16650 Vradi0048s00700 Vradi0190s00170 Vradi0171s00250 Vradi07g22650 Vradi06g06080 Vradi07g01230 Vradi06g10260 Vradi07g13440 Vradi05g01510
Vradi05g03450 Vradi08g13730 Vradi0158s00380 Vradi08g02390 Vradi10g03920 Vradi11g03280 Vradi07g17440 Vradi0253s00090 Vradi09g08020 Vradi11g09920 Vradi0268s00090 Vradi0007s01840 Vradi05g12670 Vradi02g13240 Vradi0201s00070 Vradi0007s00690 Vradi10g10470 Vradi08g17870 Vradi08g00270 Vradi09g09320 Vradi05g03220 Vradi06g07550 Vradi04g09660 Vradi02g00050 Vradi04g02490
Vradi04g11470 Vradi09g07690 Vradi02g00700 Vradi06g15370 Vradi0305s00020 Vradi08g12900 Vradi07g17670 Vradi08g03670 Vradi11g05910 Vradi02g07260 Vradi0300s00020 Vradi08g06170 Vradi04g03720 Vradi04g00290 Vradi01g05400 Vradi0086s00670 Vradi02g10220 Vradi02g13370 Vradi07g05310 Vradi07g02760 Vradi06g01200 Vradi03g07150 Vradi11g03710 Vradi0122s00380 Vradi06g16270
Vradi01g09510 Vradi10g07760 Vradi07g20820 Vradi0374s00130 Vradi08g02100 Vradi07g05480 Vradi02g02520 Vradi02g13650 Vradi02g04580 Vradi07g23680 Vradi07g10120 Vradi07g30690 Vradi08g02520 Vradi06g09680 Vradi11g08050 Vradi08g18020 Vradi10g13190 Vradi07g13070 Vradi09g04580 Vradi05g12300 Vradi0149s00080 Vradi05g16600 Vradi05g12280 Vradi07g25330 Vradi05g11910
Vradi03g01660 Vradi08g09130 Vradi05g16660 Vradi0235s00070 Vradi03g04620 Vradi05g04970 Vradi11g01180 Vradi01g00810 Vradi05g11740 Vradi08g08370 Vradi08g06750 Vradi0043s00040 Vradi0171s00200 Vradi08g15100 Vradi01g05740 Vradi06g03450 Vradi0083s00520 Vradi05g13700 Vradi01g06280 Vradi08g17140 Vradi0153s00540 Vradi06g04700 Vradi08g05720 Vradi10g10220 Vradi08g18050
Vradi11g12150 Vradi07g29350 Vradi08g04450 Vradi0212s00010 Vradi09g04120 Vradi01g03990 Vradi06g10160 Vradi03g10300 Vradi0303s00050 Vradi08g23020 Vradi08g20990 Vradi06g05200 Vradi07g15380 Vradi05g15190 Vradi0083s00290 Vradi01g00160 Vradi01g09110 Vradi0246s00210 Vradi01g10580 Vradi07g15500 Vradi08g00970 Vradi03g04640 Vradi0146s00210 Vradi01g08000 Vradi01g07770
Vradi0161s00260 Vradi08g19900 Vradi06g07170 Vradi02g02680 Vradi07g26970 Vradi01g11810 Vradi10g10830 Vradi07g05630 Vradi08g17130 Vradi08g05100 Vradi0007s01600 Vradi0215s00400 Vradi03g06890 Vradi0323s00030 Vradi07g06190 Vradi04g10350 Vradi05g07440 Vradi02g00170 Vradi06g08140 Vradi08g18150 Vradi0234s00140 Vradi0308s00050 Vradi0436s00010 Vradi0385s00080 Vradi05g22020
Vradi06g09330 Vradi0307s00010 Vradi0070s00160 Vradi08g14890 Vradi0373s00100 Vradi02g00160 Vradi0264s00230 Vradi0297s00060 Vradi0337s00110 Vradi03g04940 Vradi10g13470 Vradi03g02970 Vradi06g14970 Vradi11g10370 Vradi07g01280 Vradi05g01990 Vradi0354s00070 Vradi04g07640 Vradi0184s00350 Vradi08g18570 Vradi0048s00890 Vradi09g01600 Vradi05g09070 Vradi1137s00010 Vradi02g13230
Vradi10g01670 Vradi07g14750 Vradi0246s00150 Vradi03g09730 Vradi01g10270 Vradi10g02910 Vradi05g10610 Vradi0347s00090 Vradi01g04470 Vradi07g23010 Vradi07g03090 Vradi01g02240 Vradi08g06200 Vradi07g14820 Vradi08g06760 Vradi06g12140 Vradi11g12970 Vradi02g07420 Vradi04g06560 Vradi06g10370 Vradi09g07980 Vradi08g01070 Vradi06g11510 Vradi08g12170 Vradi0007s01610
Vradi08g09770 AUX22D Vradi05g03140 Vradi05g16760 Vradi10g09370 Vradi02g12770 Vradi10g11790 Vradi07g24540 Vradi01g10050 Vradi0265s00070 Vradi09g08870 Vradi01g06110 Vradi08g19550 Vradi11g09840 Vradi08g13550 Vradi0083s01260 Vradi09g03560 Vradi06g00230 Vradi06g10330 Vradi0450s00080 Vradi07g10720 Vradi09g04080 Vradi01g04990 Vradi0100s00540 Vradi01g03090
Vradi11g03240 Vradi05g01630 Vradi0073s00350 Vradi09g06610 Vradi11g04580 Vradi08g00750 Vradi03g07860 Vradi09g06840 Vradi05g04530 Vradi08g09210 Vradi07g13410 Vradi08g20480 Vradi08g14470 Vradi0327s00050 Vradi05g12170 Vradi05g10370 Vradi10g01380 Vradi02g07330 Vradi07g09810 Vradi06g08410 Vradi0048s00230 Vradi0406s00020 Vradi0153s00160 Vradi0122s00100 Vradi01g10290
Vradi10g01610 Vradi02g00220 Vradi04g11060 Vradi0073s00060 Vradi10g05000 Vradi07g03140 Vradi04g05450 Vradi07g05100 Vradi09g09190 Vradi07g02050 Vradi04g08440 Vradi08g09710 Vradi0043s00760 Vradi0007s02500 Vradi03g05640 Vradi02g04140 Vradi07g04060 Vradi08g05120 Vradi11g03040 Vradi0341s00010 Vradi04g01260 Vradi07g05660 Vradi01g07700 Vradi06g10200 Vradi01g03140
Vradi03g01230 Vradi11g10340 Vradi07g11940 Vradi07g01880 Vradi05g10080 Vradi03g03340 Vradi07g00130 Vradi08g17090 Vradi0372s00010 Vradi09g07470 Vradi08g14370 Vradi08g07870 Vradi07g19130 Vradi05g01900 Vradi08g20680 Vradi06g13050 Vradi08g14500 Vradi01g08660 Vradi05g04660 Vradi07g25050 Vradi01g00200 Vradi07g10680 Vradi01g13210 Vradi04g04490 Vradi06g07100
Vradi01g11940 Vradi06g01050 Vradi08g10870 Vradi05g13560 Vradi07g00610 Vradi0198s00030 Vradi0146s00330 Vradi11g05460 Vradi07g25750 Vradi0253s00100 Vradi01g00110 Vradi02g01360 Vradi0083s00810 Vradi0048s00450 Vradi03g09990 Vradi11g12050 Vradi0007s02080 Vradi04g00300 Vradi10g03170 Vradi05g00660 Vradi11g09510 Vradi05g04500 Vradi11g06250 Vradi01g09860 Vradi08g15370
Vradi01g04590 Vradi06g15360 Vradi05g12760 Vradi07g05470 Vradi07g22350 Vradi08g17250 Vradi06g03330 Vradi09g08230 Vradi10g03790 Vradi10g10290 Vradi06g14890 Vradi03g10080 Vradi05g19380 Vradi08g13000 Vradi04g00410 Vradi09g02240 Vradi07g27570 Vradi0171s00290 Vradi01g14590 Vradi01g08790 Vradi01g09840 Vradi08g06230 Vradi07g19880 Vradi0007s00580 Vradi06g09560
Vradi08g13320 Vradi08g05580 Vradi08g15870 Vradi08g14910 Vradi10g11030 Vradi08g18180 Vradi06g10870 Vradi05g19430 Vradi08g10910 Vradi0007s00380 Vradi0262s00010 Vradi08g12250 Vradi10g05870 Vradi0253s00060 Vradi11g09800 Vradi0417s00010 Vradi11g02210 Vradi04g05680 Vradi06g04330 Vradi05g13010 Vradi0656s00010 Vradi04g04340 Vradi04g01930 Vradi07g09700 Vradi02g05720
Vradi0347s00060 Vradi08g18230 Vradi07g02860 Vradi08g10500 Vradi07g00620 Vradi07g05090 Vradi08g06220 Vradi08g12680 Vradi07g17640 Vradi08g21430 Vradi07g15570 Vradi05g00340 Vradi01g02800 Vradi0171s00120 Vradi11g05720 Vradi07g24710 Vradi06g07420 Vradi06g11830 Vradi05g06300 Vradi07g17000 Vradi04g10130 Vradi02g11520 Vradi0048s00430 Vradi07g26120 Vradi01g11850
Vradi10g09120 Vradi0398s00040 Vradi0228s00070 Vradi02g03710 Vradi05g13670 Vradi06g04320 Vradi01g00920 Vradi06g09640 Vradi06g09410 Vradi06g08010 Vradi03g04880 Vradi05g10870 Vradi0221s00060 Vradi07g01440 Vradi08g21030 Vradi0222s00030 Vradi06g09920 Vradi06g06120 Vradi11g09440 Vradi03g01020 Vradi05g04560 Vradi05g11660 Vradi0450s00070 Vradi01g03420 Vradi01g08400
Vradi0343s00040 Vradi0361s00090 Vradi08g10520 Vradi09g01410 Vradi05g09450 Vradi05g08370 Vradi0206s00130 Vradi01g11150 Vradi03g04140 Vradi08g20660 Vradi0133s00110 Vradi03g04090 Vradi03g00380 Vradi11g02770 Vradi09g09740 Vradi02g05220 Vradi08g23350 Vradi05g08140 Vradi07g19190 Vradi11g13030 Vradi10g06660 Vradi02g01080 Vradi01g13640 Vradi07g00630 Vradi10g09270
Vradi02g10540 Vradi05g04690 Vradi0083s00010 Vradi0282s00140 Vradi07g09510 Vradi0051s00210 Vradi0153s00220 Vradi0253s00200 Vradi01g09900 Vradi08g05440 Vradi06g04460 Vradi09g05370 Vradi08g06550 Vradi11g00320 Vradi07g13220 Vradi0522s00020 Vradi01g12140 Vradi09g06950 Vradi03g06060 Vradi0329s00010 Vradi05g15600 Vradi02g00480 Vradi11g05340 Vradi05g13250 Vradi07g17420
Vradi04g05710 Vradi05g03970 Vradi08g03030 Vradi11g11290 Vradi10g03800 Vradi08g09630 Vradi0100s00040 Vradi0426s00030 Vradi05g18240 Vradi0381s00020 Vradi07g08600 Vradi01g10280 Vradi10g06350 Vradi01g09580 Vradi09g00360 Vradi11g12950 Vradi03g08550 Vradi08g10350 Vradi09g06710 Vradi11g13210 Vradi0122s00320 Vradi07g03920 Vradi06g13270 Vradi03g07730 Vradi0319s00050
Vradi03g08740 Vradi10g08660 Vradi0398s00050 Vradi04g00810 Vradi09g07710 Vradi02g12670 Vradi07g19220 Vradi01g12370 Vradi0230s00080 Vradi08g12620 Vradi06g04160 Vradi0122s00350 Vradi09g03860 Vradi0304s00100 Vradi08g17160 Vradi01g11840 Vradi02g10480 Vradi08g14200 Vradi08g05960 Vradi02g04880 Vradi08g07260 Vradi09g09730 Vradi10g06360 Vradi04g01640 Vradi0271s00020
Vradi06g10180 Vradi04g01360 Vradi08g01440 Vradi08g16010 Vradi01g03900 Vradi05g02710 Vradi07g25260 Vradi04g10000 Vradi03g04520 Vradi09g08830 Vradi0246s00350 Vradi09g06160 Vradi01g01030 Vradi03g09430 Vradi02g07520 Vradi0051s00030 Vradi0086s00180 Vradi02g12560 Vradi07g09920 Vradi02g01760 Vradi08g11090 Vradi06g14790 Vradi07g22920 Vradi01g09000 Vradi07g26080
Vradi04g06260 Vradi02g05900 Vradi05g15470 Vradi0438s00050 Vradi05g10740 Vradi09g04070 Vradi02g14310 Vradi04g08490 Vradi04g04140 Vradi02g05660 Vradi01g05520 Vradi08g10470 Vradi02g10970 Vradi0283s00080 Vradi05g04750 Vradi05g08190 Vradi0996s00010 Vradi08g17940 Vradi0268s00060 Vradi09g02140 Vradi02g14050 Vradi0207s00070 Vradi01g06270 Vradi0387s00100 Vradi0176s00030
Vradi05g07970 Vradi08g05930 Vradi07g26600 Vradi01g09830 Vradi0091s00100 Vradi05g03370 Vradi05g02990 Vradi0179s00080 Vradi0415s00030 Vradi09g06920 Vradi0007s00160 Vradi10g07340 Vradi01g05900 Vradi07g08350 Vradi05g11000 Vradi09g00760 Vradi10g13200 Vradi0147s00190 Vradi07g24610 Vradi04g07330 Vradi06g11720 Vradi05g21590 Vradi0320s00080 Vradi07g30780 Vradi03g01330
Vradi07g03050 Vradi01g02730 Vradi0373s00070 Vradi03g02300 Vradi0146s00140 Vradi03g02400 Vradi0234s00280 Vradi06g07680 Vradi06g08300 Vradi0187s00110 Vradi07g01120 Vradi11g00670 Vradi03g06960 Vradi05g02680 Vradi0251s00050 Vradi05g13090 Vradi06g15030 Vradi11g04870 Vradi0167s00010 Vradi05g17580 Vradi07g08200 Vradi11g10140 Vradi0147s00040 Vradi09g06590 Vradi08g09120
Vradi0456s00020 Vradi10g05560 Vradi06g11860 Vradi10g06790 Vradi04g02540 Vradi02g10890 Vradi01g12570 Vradi03g04240 Vradi06g09710 Vradi0513s00010 Vradi01g11870 Vradi08g02470 Vradi0293s00120 Vradi08g07100 Vradi01g09310 Vradi04g01750 Vradi08g12360 Vradi0212s00020 Vradi10g13500 Vradi01g07890 Vradi07g05810 Vradi03g01940 Vradi01g12460 Vradi08g22430 Vradi08g20890
Vradi06g05230 Vradi05g06580 Vradi01g08390 Vradi0184s00270 Vradi0445s00020 Vradi07g03800 Vradi0129s00120 Vradi07g01110 Vradi09g01970 Vradi08g09420 Vradi08g20510 Vradi01g12130 Vradi07g11050 Vradi02g11020 Vradi01g06580 Vradi07g01690 Vradi03g05610 Vradi05g11250 Vradi11g09490 Vradi06g06840 Vradi10g01390 Vradi0289s00040 Vradi09g07320 Vradi07g09220 Vradi02g10910
Vradi09g05290 Vradi0129s00060 Vradi05g04060 Vradi05g22920 Vradi07g23490 Vradi09g06020 Vradi05g13800 Vradi06g06520 Vradi04g02030 Vradi0007s00840 Vradi10g05270 Vradi09g00670 Vradi08g06320 Vradi03g04990 Vradi07g13280 Vradi08g01040 Vradi01g07410 Vradi07g24840 Vradi10g03910 Vradi01g03540 Vradi07g25460 Vradi05g23120 Vradi07g28030 Vradi08g04690 Vradi07g12350
Vradi05g04410 Vradi01g00120 Vradi10g02410 Vradi0134s00220 Vradi0363s00100 Vradi09g02790 Vradi10g10010 Vradi06g15930 Vradi0007s00350 Vradi10g01060 Vradi09g01370 Vradi05g22540 Vradi09g08050 Vradi0100s00120 Vradi10g09420 Vradi0321s00100 Vradi08g07900 Vradi11g02390 Vradi03g06930 Vradi0443s00040 Vradi04g04570 Vradi07g26130 Vradi04g03370 Vradi08g21230 Vradi08g05570
Vradi07g14420 Vradi08g05600 Vradi0023s01010 Vradi10g01240 Vradi08g05280 Vradi02g04620 Vradi0070s00250 Vradi0871s00020 Vradi0368s00100 Vradi0178s00050 Vradi06g16040 Vradi04g01250 Vradi0386s00020 Vradi11g00980 Vradi07g14810 Vradi07g18950 Vradi02g10560 Vradi07g23590 Vradi06g15010 Vradi04g10520 Vradi0048s00340 Vradi08g18680 Vradi11g05490 Vradi03g00530 Vradi06g16610
Vradi02g14440 Vradi0393s00130 Vradi11g08970 Vradi0051s00390 Vradi06g11780 Vradi08g07030 Vradi08g01030 Vradi05g11090 Vradi05g22680 Vradi03g01080 Vradi07g17170 Vradi08g02950 Vradi01g12420 Vradi04g07530 Vradi03g05310 Vradi0169s00260 Vradi07g02700 Vradi0137s00260 Vradi07g00340 Vradi0283s00050 Vradi0184s00140 Vradi0073s00100 Vradi08g02460 Vradi02g13360 Vradi05g23360
Vradi07g25160 Vradi0086s00320 Vradi11g04390 Vradi0403s00060 Vradi07g18380 Vradi05g21300 Vradi06g16200 Vradi0285s00080 Vradi09g04230 Vradi08g20950 Vradi07g04140 Vradi0221s00050 Vradi0327s00040 Vradi10g09710 Vradi10g11920 Vradi08g06500 Vradi11g02920 Vradi04g11240 Vradi0246s00060 Vradi04g08370 Vradi10g10780 Vradi06g13580 Vradi06g10780 Vradi0365s00020 Vradi0394s00040
Vradi0023s00940 Vradi04g06450 Vradi07g03510 Vradi02g01690 Vradi10g06210 Vradi07g06960 Vradi06g06160 Vradi01g00150 Vradi0083s00400 Vradi10g12140 Vradi0007s00280 Vradi08g04790 Vradi03g09630 Vradi0294s00060 Vradi01g13230 Vradi10g03710 Vradi09g05890 Vradi08g16770 Vradi08g01750 Vradi07g19830 Vradi06g08360 Vradi08g08200 Vradi05g14470 Vradi0051s00130 Vradi07g06470
Vradi09g08480 Vradi07g19260 Vradi06g05190 Vradi0294s00110 Vradi07g20560 Vradi02g12740 Vradi04g04970 Vradi08g10940 Vradi07g04730 Vradi06g00110 Vradi08g13540 Vradi11g12490 Vradi0167s00180 Vradi07g31030 Vradi08g10090 Vradi07g07630 Vradi0239s00050 Vradi07g19570 Vradi05g12450 Vradi08g01290 Vradi0383s00010 Vradi07g15340 Vradi10g13240 Vradi07g06030 Vradi0043s00060
Vradi06g11950 Vradi10g01890 Vradi07g17720 Vradi01g01990 Vradi0444s00010 Vradi09g09820 Vradi07g01470 Vradi01g05960 Vradi08g23250 Vradi07g25760 Vradi0201s00060 Vradi08g03400 Vradi0376s00020 Vradi06g13440 Vradi05g01030 Vradi11g09720 Vradi07g07600 Vradi07g04400 Vradi07g06660 Vradi0246s00290 Vradi0070s00450 Vradi08g00650 Vradi06g13060 Vradi05g02180 Vradi0048s00760
Vradi07g25970 Vradi05g02830 Vradi05g21550 Vradi04g11250 Vradi0146s00160 Vradi11g12480 Vradi11g03180 Vradi01g09890 Vradi03g08510 Vradi01g10990 Vradi05g06690 Vradi06g06650 Vradi01g03160 Vradi07g02340 Vradi0180s00160 Vradi06g04630 Vradi08g22660 Vradi07g22320 Vradi08g18000 Vradi0183s00160 Vradi0343s00020 Vradi07g31080 Vradi06g15380 Vradi01g05830 Vradi07g07500
Vradi07g27330 Vradi05g12870 Vradi02g10510 Vradi10g06990 Vradi10g02790 Vradi05g14020 Vradi07g01380 Vradi11g01880 Vradi02g10830 Vradi06g15160 Vradi10g00950 Vradi03g09370 Vradi01g08010 Vradi10g00720 Vradi11g09290 Vradi11g09090 Vradi0503s00010 Vradi05g04150 Vradi06g04230 Vradi0160s00330 Vradi04g01610 Vradi08g15260 Vradi04g03530 Vradi0198s00230 Vradi08g01690
Vradi0083s01020 Vradi06g13640 Vradi01g14720 Vradi07g14860 Vradi0194s00010 Vradi07g24560 Vradi0070s00210 Vradi07g08170 Vradi03g01340 Vradi05g11690 Vradi04g04910 Vradi08g18200 Vradi08g07590 Vradi02g06450 Vradi07g30680 Vradi08g17730 Vradi08g01530 Vradi06g16840 Vradi05g11180 Vradi07g13620 Vradi07g25140 Vradi07g29050 Vradi11g08090 Vradi05g17890 Vradi10g05420
Vradi02g01510 Vradi05g17650 Vradi01g12970 Vradi10g05730 Vradi07g23140 Vradi03g06150 Vradi08g13460 Vradi0329s00020 Vradi07g12170 Vradi06g10400 Vradi01g01340 Vradi0155s00050 Vradi0048s00940 Vradi04g07150 Vradi07g29800 Vradi05g16880 Vradi08g08470 Vradi07g03600 Vradi08g17150 Vradi05g13640 Vradi02g11050 Vradi05g13000 Vradi05g13070 Vradi07g06460 Vradi11g08190
Vradi0427s00030 Vradi04g11560 Vradi11g02060 Vradi07g19990 Vradi10g01770 Vradi11g03250 Vradi05g04760 Vradi11g02890 Vradi0160s00340 Vradi0195s00010 Vradi08g03750 Vradi0051s00550 Vradi01g13730 Vradi02g01010 Vradi01g11730 Vradi05g06380 Vradi02g08030 Vradi05g06160 Vradi10g12810 Vradi07g14160 Vradi0153s00210 Vradi0221s00130 Vradi10g02950 Vradi0023s00720 Vradi09g03600
Vradi04g02610 Vradi03g08860 Vradi0384s00010 Vradi06g14130 Vradi01g07240 Vradi07g12830 Vradi0179s00440 Vradi0300s00060 Vradi09g09300 Vradi0284s00070 Vradi08g18480 Vradi03g06580 Vradi05g16330 Vradi05g03040 Vradi02g08020 Vradi07g10170 Vradi0360s00030 Vradi07g29070 Vradi01g01520 Vradi0187s00050 Vradi09g08420 Vradi03g01180 Vradi07g29750 Vradi05g08350 Vradi07g16080
Vradi02g13150 Vradi05g15500 Vradi05g13120 Vradi07g10770 Vradi05g14630 Vradi05g12930 Vradi03g06420 Vradi08g00200 Vradi02g04720 Vradi05g14660 Vradi06g07870 Vradi07g18390 Vradi05g15560 Vradi04g05950 Vradi10g04270 Vradi11g11250 Vradi08g10480 Vradi01g12290 Vradi09g00280 Vradi0154s00340 Vradi10g05120 Vradi0350s00040 Vradi02g06520 Vradi09g09620 Vradi05g20850
Vradi07g30010 Vradi0450s00100 Vradi01g02690 Vradi05g15310 Vradi02g09830 Vradi0303s00110 Vradi0007s00770 Vradi08g01400 Vradi0338s00070 Vradi08g11320 Vradi04g00500 Vradi11g06050 Vradi11g13280 Vradi0198s00220 Vradi07g15150 Vradi08g16110 Vradi01g08910 Vradi08g01660 Vradi07g08770 Vradi10g05320 Vradi06g10680 Vradi02g03730 Vradi10g04150 Vradi03g02340 Vradi05g03470
Vradi0405s00010 Vradi08g09110 Vradi07g09880 Vradi10g09190 Vradi10g06770 Vradi06g00310 Vradi08g08060 Vradi04g00790 Vradi04g07480 Vradi07g00560 Vradi0023s00890 Vradi08g05150 Vradi07g06410 Vradi04g04890 Vradi07g17210 Vradi07g08910 Vradi07g26440 Vradi0153s00050 Vradi07g05130 Vradi08g06790 Vradi07g27000 Vradi07g12840 Vradi06g12150 Vradi05g02330 Vradi02g01300
Vradi01g08380 Vradi08g12020 Vradi03g05960 Vradi05g22340 Vradi08g06290 Vradi01g12030 Vradi11g09330 Vradi0269s00040 Vradi04g11010 Vradi0507s00010 Vradi11g09630 Vradi01g14580 Vradi11g02720 Vradi05g12390 Vradi0023s00980 Vradi08g11010 Vradi11g02340 Vradi06g16850 Vradi0180s00180 Vradi04g02080 Vradi06g10340 Vradi02g13300 Vradi0212s00120 Vradi07g07470 Vradi02g05250
Vradi04g01730 Vradi05g16650 Vradi0228s00220 Vradi04g03210 Vradi08g09380 Vradi02g00230 Vradi01g05750 Vradi07g30490 Vradi0264s00200 Vradi07g22330 Vradi09g07420 Vradi0234s00220 Vradi09g00550 Vradi03g02110 Vradi03g07960 Vradi01g11780 Vradi05g00350 Vradi06g10280 Vradi0294s00080 Vradi0007s01100 Vradi03g02990 Vradi03g01300 Vradi0154s00450 Vradi07g27130 Vradi07g24020
Vradi05g08650 Vradi05g21940 Vradi05g01780 Vradi0048s00680 Vradi09g06860 Vradi06g07690 Vradi08g07130 Vradi0007s01280 Vradi0389s00060 Vradi0492s00010 Vradi0043s00260 Vradi08g19250 Vradi07g21080 Vradi08g17460 Vradi07g04960 Vradi07g02400 Vradi0294s00090 Vradi07g08260 Vradi0386s00030 Vradi07g18130 Vradi06g09660 Vradi11g01410 Vradi11g06930 Vradi08g08820 Vradi07g18930
Vradi04g05110 Vradi07g01030 Vradi04g08010 Vradi10g11020 Vradi07g04120 Vradi07g22080 Vradi07g12600 Vradi01g07520 Vradi07g30770 Vradi07g27410 Vradi07g31440 Vradi05g04350 Vradi04g06630 Vradi06g03240 Vradi07g29090 Vradi1019s00010 Vradi06g03600 Vradi06g02550 Vradi03g06320 Vradi0374s00060 Vradi02g00930 Vradi09g01620 Vradi0134s00080 Vradi07g22170 Vradi05g13370
Vradi07g25270 Vradi05g22050 Vradi11g08740 Vradi04g01650 Vradi11g00820 Vradi05g14850 Vradi10g04720 Vradi01g01570 Vradi09g03580 Vradi01g14610 Vradi04g10460 Vradi01g10670 Vradi08g01100 Vradi05g16190 Vradi08g09730 Vradi04g02740 Vradi11g08280 Vradi07g07940 Vradi02g10180 Vradi05g21480 Vradi04g04620 Vradi01g14020 Vradi06g13810 Vradi0361s00040 Vradi09g02020
Vradi06g04270 Vradi0161s00060 Vradi04g03380 Vradi0443s00100 Vradi09g07570 Vradi04g09860 Vradi07g08810 Vradi11g12620 Vradi01g13330 Vradi10g06270 Vradi0359s00020 Vradi06g00300 Vradi09g02460 Vradi11g12010 Vradi08g18780 Vradi0246s00120 Vradi02g06310 Vradi06g14310 Vradi05g18550 Vradi08g07370 Vradi04g01490 Vradi08g04180 Vradi08g22470 Vradi01g03680 Vradi07g23540
Vradi0073s00380 Vradi08g18430 Vradi09g08920 Vradi07g11330 Vradi03g07210 Vradi10g01590 Vradi11g00440 Vradi01g13320 Vradi07g06480 Vradi05g14400 Vradi10g10460 Vradi06g06410 Vradi02g10230 Vradi09g06640 Vradi11g04700 Vradi07g10060 Vradi0154s00240 Vradi0246s00130 Vradi10g08820 Vradi10g06280 Vradi0425s00030 Vradi11g11710 Vradi08g13140 Vradi06g16490 Vradi07g23460
Vradi10g07280 Vradi11g05250 Vradi11g07830 Vradi05g12600 Vradi0190s00350 Vradi10g12080 Vradi07g25120 Vradi0180s00080 Vradi10g09610 Vradi02g12820 Vradi06g04530 Vradi0023s00070 Vradi02g11720 Vradi06g07050 Vradi07g00440 Vradi0250s00090 Vradi07g07700 Vradi06g12930 Vradi0179s00100 Vradi03g07600 Vradi03g05830 Vradi10g03270 Vradi06g09110 Vradi0276s00020 Vradi07g17780
Vradi07g24070 Vradi05g06270 Vradi07g19630 Vradi0284s00060 Vradi03g04960 Vradi05g06430 Vradi08g19170 Vradi02g10160 Vradi06g07450 Vradi05g10050 Vradi0170s00110 Vradi04g09020 Vradi0399s00040 Vradi02g09940 Vradi0048s00800 Vradi07g00310 Vradi0270s00100 Vradi09g03320 Vradi0007s01780 Vradi08g15920 Vradi05g12890 Vradi0100s00170 Vradi01g13740 Vradi03g00410 Vradi0195s00020
Vradi07g14540 Vradi11g09420 Vradi05g10570 Vradi1354s00010 Vradi06g15840 Vradi07g24620 Vradi11g00560 Vradi08g21400 Vradi0452s00020 Vradi05g04110 Vradi05g02140 Vradi07g14620 Vradi01g05820 Vradi03g08000 Vradi07g27140 Vradi07g26110 Vradi0729s00010 Vradi0695s00010 Vradi01g12610 Vradi11g13140 Vradi05g15530 Vradi11g05350 Vradi05g10670 Vradi10g04460 Vradi07g11680
Vradi05g13530 Vradi06g11120 Vradi0007s02620 Vradi08g12890 Vradi05g18510 Vradi0275s00010 Vradi07g12640 Vradi06g08600 Vradi11g07720 Vradi06g11070 Vradi04g09670 Vradi09g09220 Vradi08g20650 Vradi08g00100 Vradi07g01820 Vradi07g13690 Vradi09g03620 Vradi06g06980 Vradi07g20570 Vradi0043s00840 Vradi07g21500 Vradi0108s00180 Vradi07g13490 Vradi06g09310 Vradi01g09090
Vradi11g08720 Vradi10g02040 Vradi04g03880 Vradi07g19690 Vradi08g02090 Vradi10g00070 Vradi02g04390 Vradi08g13720 Vradi01g04570 Vradi11g11000 Vradi08g04250 Vradi03g01790 Vradi08g19500 Vradi02g06470 Vradi08g21750 Vradi08g12440 Vradi07g20740 Vradi01g00280 Vradi08g07730 Vradi01g04090 Vradi01g12400 Vradi02g07530 Vradi0234s00260 Vradi07g11190 Vradi0083s01080
Vradi05g11140 Vradi04g03070 Vradi08g07050 Vradi0158s00570 Vradi06g14360 Vradi11g04010 Vradi07g20450 Vradi0043s00330 Vradi04g00140 Vradi11g11830 Vradi10g07950 Vradi08g07220 Vradi08g01470 Vradi06g10140 Vradi07g21010 Vradi08g06950 Vradi07g27220 Vradi07g02120 Vradi02g14300 Vradi10g00200 Vradi07g13340 Vradi11g01020 Vradi11g01420 Vradi07g31300 Vradi11g13420
Vradi04g09350 Vradi01g11520 Vradi09g06890 Vradi06g01860 Vradi03g06660 Vradi11g05730 Vradi08g03170 Vradi08g05540 Vradi02g10260 Vradi08g21830 Vradi07g07610 Vradi0349s00040 Vradi02g07730 Vradi0376s00010 Vradi09g00810 Vradi01g03100 Vradi09g07040 Vradi0086s00350 Vradi04g02140 Vradi01g11160 Vradi01g14700 Vradi04g01420 Vradi05g09140 Vradi07g12250 Vradi0179s00420
Vradi01g08930 Vradi08g05450 Vradi06g16790 Vradi05g16450 Vradi0264s00050 Vradi06g06550 Vradi11g01650 Vradi07g08710 Vradi08g09510 Vradi09g03710 Vradi0095s00120 Vradi05g19500 Vradi0825s00010 Vradi06g09370 Vradi08g06930 Vradi06g10100 Vradi0122s00130 Vradi06g07990 Vradi08g21180 Vradi0160s00060 Vradi09g07740 Vradi08g03610 Vradi06g10060 Vradi0238s00010 Vradi08g05350
Vradi11g00490 Vradi07g21490 Vradi10g04890 Vradi05g01750 Vradi05g17390 Vradi0158s00050 Vradi0073s00370 Vradi05g14250 Vradi0169s00050 Vradi07g22760
